Organism: Photorhabdus cinerea. Proteins placed by automatic annotation (unreviewed entries).

Sub-pathway: FMN from riboflavin (ATP route)
Step 1 of 1: riboflavin kinase (EC 2.7.1.26); FAD synthase (EC 2.7.7.2). Genes: C5469_09560 (A0A7X5QDJ6)
  riboflavin + ATP = FMN + ADP + H(+) [RHEA:14357]
  FMN + ATP + H(+) = FAD + diphosphate [RHEA:17237]

Pathway: FMN biosynthesis (cofactor biosynthesis) in Photorhabdus cinerea.
